EMBL GEMs Corynebacterium renale CIP 52 96: Nucleotide Salvage Pathway
Organism: Corynebacterium renale CIP 52 96
65 reactions and 35 genes.
The model file names no subsystems; reactions are grouped by the subsystem or pathway that their identifiers have in BiGG, VMH, KEGG or MetaCyc, so a group may be only a fragment of its pathway.

reaction | equation | compartment | EC | gene rule | PMID
ADA: Adenosine deaminase | Adenosine + H+ + H2O -> Inosine + Ammonium | cytosol | 3.5.4.4 | WP_048381482.1 | -
INSK: Insosine kinase | ATP + Inosine -> ADP + H+ + IMP | cytosol | 2.7.1.73 | - | -
ADK1: Adenylate kinase | AMP + ATP <-> 2 ADP | cytosol | 2.7.4.3 | WP_048379886.1 | -
ADK3: Adentylate kinase (GTP) | AMP + GTP <-> ADP + GDP | cytosol | 2.7.4.4 | WP_048379886.1 | -
ADNCYC: Adenylate cyclase | ATP -> CAMP + Diphosphate | cytosol | 4.6.1.1 | WP_048378660.1 or WP_048378840.1 | -
PDE1: 3',5'-cyclic-nucleotide phosphodiesterase | CAMP + H2O -> AMP + H+ | cytosol | 3.1.4.53 | - | -
ADPRDP: ADPribose diphosphatase | ADPribose + H2O -> AMP + 2 H+ + Alpha-D-Ribose 5-phosphate | cytosol | 3.6.1.13 | WP_048379092.1 or WP_048379101.1 or WP_048381211.1 or WP_048381780.1 or WP_083986219.1 | -
AP4AS: Ap4A synthetase | 2 ATP + H+ -> P1,P4-Bis(5'-adenosyl) tetraphosphate + Diphosphate | cytosol | 2.7.7 | WP_048380829.1 | -
AP4AH: Ap4A hydrolase | P1,P4-Bis(5'-adenosyl) tetraphosphate + H2O -> 2 ADP + 2 H+ | cytosol | 3.6.1.41 | WP_048379628.1 | -
ATPHs: ATP amine hydrolysis (spontaneous) | ATP + H+ + H2O -> ITP + Ammonium | cytosol | 3.5.4.18 | none (spontaneous) | -
ADK4: Adentylate kinase (ITP) | AMP + ITP <-> ADP + IDP | cytosol | - | WP_048379886.1 | -
NTP10: Nucleoside-triphosphatase (ITP) | H2O + ITP -> H+ + IDP + Phosphate | cytosol | 3.6.1.5 | WP_048381405.1 | -
NTPP9: Nucleoside triphosphate pyrophosphorylase (itp) | H2O + ITP -> H+ + IMP + Diphosphate | cytosol | 3.6.1.8 | WP_048380156.1 or WP_053072782.1 | -
CYTK1: Cytidylate kinase (CMP) | ATP + CMP <-> ADP + CDP | cytosol | 2.7.4.25 | WP_048381772.1 | -
NDPK3: Nucleoside-diphosphate kinase (ATP:CDP) | ATP + CDP <-> ADP + CTP | cytosol | 2.7.4.6 | WP_048379846.1 | -
NTP5: Nucleoside-triphosphatase (CTP) | CTP + H2O -> CDP + H+ + Phosphate | cytosol | 3.6.1.5 | WP_048381405.1 | -
RNDR3: Ribonucleoside-diphosphate reductase (CDP) | CDP + Reduced thioredoxin -> DCDP + H2O + Oxidized thioredoxin | cytosol | 1.17.4.1 | WP_048381793.1 or (WP_048380173.1 and WP_048380175.1) or (WP_048380175.1 and WP_083985960.1) | -
CYTK2: Cytidylate kinase (dCMP) | ATP + DCMP <-> ADP + DCDP | cytosol | 2.7.4.25 | WP_048381772.1 | -
NDPK7: Nucleoside-diphosphate kinase (ATP:dCDP) | ATP + DCDP <-> ADP + DCTP | cytosol | 2.7.4.6 | WP_048379846.1 | -
NTPP3: Nucleoside triphosphate pyrophosphorylase (dctp) | DCTP + H2O -> DCMP + H+ + Diphosphate | cytosol | 3.6.1.65 | WP_048381211.1 or WP_053072782.1 | -
NTPP4: Nucleoside triphosphate pyrophosphorylase (ctp) | CTP + H2O -> CMP + H+ + Diphosphate | cytosol | 3.6.1.8 | WP_048381211.1 or WP_053072782.1 | -
RNTR3: Ribonucleoside triphosphate reductase  CTP | CTP + Reduced thioredoxin -> DCTP + H2O + Oxidized thioredoxin | cytosol | 1.17.4.2 | WP_048380113.1 | -
DURIPP: Deoxyuridine phosphorylase | Deoxyuridine + Phosphate <-> 2-Deoxy-D-ribose 1-phosphate + Uracil | cytosol | 2.4.2.4 | WP_048380038.1 | -
PUNP2: Purine-nucleoside phosphorylase (Deoxyadenosine) | Deoxyadenosine + Phosphate <-> 2-Deoxy-D-ribose 1-phosphate + Adenine | cytosol | 2.4.2.1 | WP_048380038.1 | -
PUNP4: Purine-nucleoside phosphorylase (Deoxyguanosine) | Deoxyguanosine + Phosphate <-> 2-Deoxy-D-ribose 1-phosphate + Guanine | cytosol | 2.4.2.4 | - | -
GUAPRT: Guanine phosphoribosyltransferase | Guanine + 5-Phospho-alpha-D-ribose 1-diphosphate -> GMP + Diphosphate | cytosol | 2.4.2.8 | WP_048381742.1 | -
GK1: Guanylate kinase (GMP:ATP) | ATP + GMP <-> ADP + GDP | cytosol | 2.7.4.8 | WP_048381591.1 | -
ADPT: Adenine phosphoribosyltransferase | Adenine + 5-Phospho-alpha-D-ribose 1-diphosphate -> AMP + Diphosphate | cytosol | 2.4.2.8 | WP_048379122.1 | -
PUNP1: Purine-nucleoside phosphorylase (Adenosine) | Adenosine + Phosphate <-> Adenine + Alpha-D-Ribose 1-phosphate | cytosol | 2.4.2.1 | WP_048380038.1 | -
PYNP2r: Pyrimidine-nucleoside phosphorylase (uracil) | Phosphate + Uridine <-> Alpha-D-Ribose 1-phosphate + Uracil | cytosol | 2.4.2.3 | - | -
UPPRT: Uracil phosphoribosyltransferase | 5-Phospho-alpha-D-ribose 1-diphosphate + Uracil -> Diphosphate + UMP | cytosol | 2.4.2.9 | WP_048381469.1 or WP_048381580.1 | -
UMPK: UMP kinase | ATP + UMP <-> ADP + UDP | cytosol | 2.7.4.4 | WP_048379265.1 or WP_048381772.1 | -
GTPH1: GTP diphosphohydrolase | GTP + 2 H2O -> GMP + 2 H+ + 2 Phosphate | cytosol | 3.6.1.5 | WP_083985887.1 | -
GTPHs: GTP amine hydrolysis (spontaneous) | GTP + H+ + H2O -> Ammonium + XTP | cytosol | - | none (spontaneous) | -
NTPP11: Nucleoside triphosphate pyrophosphorylase (xtp) | H2O + XTP -> H+ + Diphosphate + Xanthosine 5'-phosphate | cytosol | 3.6.1.66 | WP_048380156.1 | -
HXPRT: Hypoxanthine phosphoribosyltransferase (Hypoxanthine) | Hypoxanthine + 5-Phospho-alpha-D-ribose 1-diphosphate -> IMP + Diphosphate | cytosol | 2.4.2.8 | WP_048381742.1 | -
NDPK1: Nucleoside-diphosphate kinase (ATP:GDP) | ATP + GDP <-> ADP + GTP | cytosol | 2.7.4.6 | WP_048379846.1 | -
NDPK2: Nucleoside-diphosphate kinase (ATP:UDP) | ATP + UDP <-> ADP + UTP | cytosol | 2.7.4.6 | WP_048379846.1 | -
NTPP8: Nucleoside triphosphate pyrophosphorylase (utp) | H2O + UTP -> H+ + Diphosphate + UMP | cytosol | 3.6.1.8 | WP_053072782.1 | -
RNTR4: Ribonucleoside triphosphate reductase  UTP | Reduced thioredoxin + UTP -> DUTP + H2O + Oxidized thioredoxin | cytosol | 1.17.4.2 | WP_048380113.1 | -
DUTPDP: DUTP diphosphatase | DUTP + H2O -> DUMP + H+ + Diphosphate | cytosol | 3.6.1.23 | WP_048379149.1 or WP_053072782.1 | -
TMDS: Thymidylate synthase | DUMP + 5,10-Methylenetetrahydrofolate -> 7,8-Dihydrofolate + DTMP | cytosol | 2.1.1.45 | WP_048379226.1 or WP_048380609.1 | -
DTMPK: DTMP kinase | ATP + DTMP <-> ADP + DTDP | cytosol | 2.7.4.9 | WP_048381423.1 | -
NDPK4: Nucleoside-diphosphate kinase (ATP:dTDP) | ATP + DTDP <-> ADP + DTTP | cytosol | 2.7.4.6 | WP_048379846.1 | -
NTPP7: Nucleoside triphosphate pyrophosphorylase (dttp) | DTTP + H2O -> DTMP + H+ + Diphosphate | cytosol | 3.6.1.19 | WP_053072782.1 | -
NDPK6: Nucleoside-diphosphate kinase (ATP:dUDP) | ATP + DUDP <-> ADP + DUTP | cytosol | 2.7.4.6 | WP_048379846.1 | -
NNATr: Nicotinate-nucleotide adenylyltransferase | ATP + H+ + Nicotinate D-ribonucleotide <-> Deamino-NAD+ + Diphosphate | cytosol | 2.7.7.18 | WP_083985933.1 | -
NTP3: Nucleoside-triphosphatase (GTP) | GTP + H2O -> GDP + H+ + Phosphate | cytosol | 3.6.5.6 | WP_048381405.1 | -
NTPP2: Nucleoside triphosphate pyrophosphorylase (gtp) | GTP + H2O -> GMP + H+ + Diphosphate | cytosol | 3.6.1.8 | WP_053072782.1 | -
NTPP6: Nucleoside triphosphate pyrophosphorylase (atp) | ATP + H2O -> AMP + H+ + Diphosphate | cytosol | 3.6.1.8 | WP_053072782.1 | -
NTPTP2: Nucleoside triphosphate tripolyhydrolase | GTP + H2O -> Guanosine + Inorganic triphosphate | cytosol | - | WP_048379493.1 | -
GSNK: Guanosine kinase | ATP + Guanosine -> ADP + GMP + H+ | cytosol | 2.7.1.73 | - | -
RNDR1: Ribonucleoside-diphosphate reductase (ADP) | ADP + Reduced thioredoxin -> DADP + H2O + Oxidized thioredoxin | cytosol | 1.17.4.1 | WP_048381793.1 | -
DADK: Deoxyadenylate kinase | ATP + DAMP <-> ADP + DADP | cytosol | 2.7.4.3 | - | -
NDPK8: Nucleoside-diphosphate kinase (ATP:dADP) | ATP + DADP <-> ADP + DATP | cytosol | 2.7.4.6 | WP_048379846.1 | -
NTPP5: Nucleoside triphosphate pyrophosphorylase (datp) | DATP + H2O -> DAMP + H+ + Diphosphate | cytosol | 3.6.1.19 | WP_053072782.1 | -
RNDR2: Ribonucleoside-diphosphate reductase (GDP) | GDP + Reduced thioredoxin -> DGDP + H2O + Oxidized thioredoxin | cytosol | 1.17.4.1 | WP_048381793.1 or (WP_048380173.1 and WP_048380175.1) | -
DGK1: Deoxyguanylate kinase (dGMP:ATP) | ATP + DGMP <-> ADP + DGDP | cytosol | 2.7.4.8 | WP_048381591.1 | -
NDPK5: Nucleoside-diphosphate kinase (ATP:dGDP) | ATP + DGDP <-> ADP + DGTP | cytosol | 2.7.4.6 | WP_048379846.1 | -
NTPP1: Nucleoside triphosphate pyrophosphorylase (dgtp) | DGTP + H2O -> DGMP + H+ + Diphosphate | cytosol | 3.6.1.19 | WP_053072782.1 | -
NTPTP1: Nucleoside triphosphate tripolyhydrolase | DGTP + H2O -> Deoxyguanosine + Inorganic triphosphate | cytosol | 3.1.5.1 | WP_048379493.1 | -
RNDR4: Ribonucleoside-diphosphate reductase (UDP) | Reduced thioredoxin + UDP -> DUDP + H2O + Oxidized thioredoxin | cytosol | 1.17.4.1 | WP_048381793.1 | -
RNTR1: Ribonucleoside triphosphate reductase  ATP | ATP + Reduced thioredoxin -> DATP + H2O + Oxidized thioredoxin | cytosol | 1.17.4.2 | WP_048380113.1 | -
RNTR2: Ribonucleoside triphosphate reductase  GTP | GTP + Reduced thioredoxin -> DGTP + H2O + Oxidized thioredoxin | cytosol | 1.17.4.2 | WP_048380113.1 | -
XPPT: Xanthine phosphoribosyltransferase | 5-Phospho-alpha-D-ribose 1-diphosphate + Xanthine -> Diphosphate + Xanthosine 5'-phosphate | cytosol | 2.4.2.8 | WP_048381742.1 | -

Genes: WP_048381482.1, WP_048379886.1, WP_048378660.1, WP_048378840.1, WP_048379092.1, WP_048379101.1, WP_048381211.1, WP_048381780.1, WP_083986219.1, WP_048379122.1, WP_048379628.1, WP_048380829.1, WP_048381772.1, WP_048381591.1, WP_048381423.1, WP_048380038.1, WP_048379149.1, WP_053072782.1, WP_083985887.1, WP_048381742.1, WP_048379846.1, WP_083985933.1, WP_048381405.1, WP_048380156.1, WP_048379493.1, WP_048381793.1, WP_048380173.1, WP_048380175.1, WP_083985960.1, WP_048380113.1, WP_048379226.1, WP_048380609.1, WP_048379265.1, WP_048381469.1, WP_048381580.1